EMBL GEMs Conchiformibius steedae DSM 2580, a genome-scale metabolic model of Conchiformibius steedae DSM 2580: subsystems with one or two reactions
The model file names no subsystems; reactions are grouped by the subsystem or pathway that their identifiers have in BiGG, VMH, KEGG or MetaCyc, so a group may be only a fragment of its pathway.

Aromatic Compounds Degradation, B Ketoadipate pathway
1. 3-oxoadipate CoA-transferase (3OADPCOAT), EC 2.8.3.6
   Succinyl-CoA + 3-Oxoadipate → 3-Oxoadipyl-CoA + Succinate  (cytosol)
   Genes: WP_027022276.1 and WP_027022277.1

Benzoate degradation
1. 3-oxoadipyl-CoA thiolase (3OXCOAT), EC 2.3.1.174
   CoA + 3-Oxoadipyl-CoA → Acetyl-CoA + Succinyl-CoA  (cytosol)
   Genes: WP_027022275.1

Urea cycle and metabolism of amino groups
1. 4-Aminobutyraldehyde:NAD+ oxidoreductase (4ABUTD), EC 1.2.1.3
   4-Aminobutanal + H2O + NADP+ → 4-Aminobutanoate + 2 H+ + NADPH  (cytosol)
   Genes: WP_027022153.1

Aminosugars metabolism
1. Phosphoacetylglucosamine mutase (ACGAMPM), EC 5.4.2.3
   N-Acetyl-D-glucosamine 6-phosphate ⇌ N-Acetyl-D-glucosamine 1-phosphate  (cytosol)

Propanoate metabolism
1. Acetyl-CoA synthase (propionate) (ACS2), EC 6.2.1.17
   ATP + CoA + Propionate (n-C3:0) → AMP + Propanoyl-CoA + Diphosphate  (cytosol)
   Genes: WP_084481866.1

Nucleotides and nucleic acids
1. Deoxycytidine kinase (ADADir), EC 2.7.1.145, 2.7.1.213, 2.7.1.74
   ATP + Deoxycytidine → ADP + DCMP + H+  (cytosol)

Thiamine metabolism
1. 4 amino 5 hydroxymethyl 2 methylpyrimidine synthetase (AHMMPS)
   5-amino-1-(5-phospho-D-ribosyl)imidazole + 2 H+ → 4-Amino-5-hydroxymethyl-2-methylpyrimidine + Glycolaldehyde + Phosphate  (cytosol)

Purine metabolism (De novo)
1. Phosphoribosylaminoimidazole carboxylase  ATP dependent (AIRC1)
   5-amino-1-(5-phospho-D-ribosyl)imidazole + ATP + CO2 + H2O → 5-amino-1-(5-phospho-D-ribosyl)imidazole-4-carboxylate + ADP + 2 H+ + Phosphate  (cytosol)
   Genes: WP_027021306.1 and WP_027021797.1

TCA cycle
1. Pyruvate dehydrogenase (dihydrolipoamide dehydrogenase) reversible (PDHcr), EC 1.8.1.4
   NAD+ + Dihydrolipoamide → H+ + NADH + Lipoamide  (cytosol)
   Genes: WP_027022063.1
2. Oxoglutarate dehydrogenase (lipoamide) (AKGDa), EC 1.2.4.2
   2-Oxoglutarate + H+ + Lipoamide ⇌ CO2 + S Succinyldihydrolipoamide  (cytosol)
   Genes: WP_084481840.1

Redox Metabolism
1. Aldehyde dehydrogenase  formaldehyde  NAD (ALDD1), EC 1.2.1.46
   Formaldehyde + H2O + NAD+ → Formate + 2 H+ + NADH  (cytosol)
   Genes: WP_027022271.1

Carbohydrates and related molecules
1. Aldehyde dehydrogenase  propanal  NAD (ALDD3)
   H2O + NAD+ + Propanal → 2 H+ + NADH + Propionate (n-C3:0)  (cytosol)
   Genes: WP_027022271.1
2. Aldehyde dehydrogenase  aminoacetaldehyde  NAD (ALDD31_1)
   H2O + NAD+ + Aminoacetaldehyde → Glycine + H+ + NADH  (cytosol)
   Genes: WP_027022271.1

Sulfur metabolism
1. FMNH2 dependent monooxygenase (FDMOtau)
   Reduced FMN + O2 + Taurine → Aminoacetaldehyde + FMN + H+ + H2O + Sulfite  (cytosol)
2. Aminoacetaldehyde oxidation (ALDD31)
   Aminoacetaldehyde + H2O + NAD+ → Glycine + 2 H+ + NADH  (cytosol)
   Genes: WP_027022153.1

ATP-driven transport
1. L-asparagine transport via ABC system (ASNabc)
   ATP [cytosol] + H2O [cytosol] + L-Asparagine [extracellular space] → ADP [cytosol] + L-Asparagine [cytosol] + H+ [cytosol] + Phosphate [cytosol]

Glycine, serine and threonine metabolism
1. Betaine-aldehyde dehydrogenase (BETALDHx), EC 1.2.1.8
   Betaine aldehyde + H2O + NAD+ → Glycine betaine + 2 H+ + NADH  (cytosol)
   Genes: WP_027021467.1 or WP_027022271.1
2. SER AL (SER_AL), EC 4.3.1.19
   L-Serine → H+ + Pyruvate + Ammonia  (cytosol)
   Genes: WP_027021574.1

Alternate Carbon and Nitrogen source, Amines and Polyamines Metabolism
1. Betaine-aldehyde dehydrogenase (BETALDHy), EC 1.2.1.8
   Betaine aldehyde + H2O + NADP+ → Glycine betaine + 2 H+ + NADPH  (cytosol)
   Genes: WP_027021467.1

Aromatic Compound degradation
1. Benzoylsuccinyl-CoA thiolase (BSCT)
   CoA + 4 H+ + O-Succinylbenzoyl-CoA ⇌ Succinyl-CoA + Benzoyl-CoA  (cytosol)
2. Succinyl:benzoate CoA transferase (SUCBZT1)
   4 H+ + Succinyl-CoA + Benzoate ⇌ Succinate + Benzoyl-CoA  (cytosol)

Other Amino Acid Metabolism
1. Choline dehydrogenase (CHOLD), EC 1.1.1.1
   Choline + NAD+ → Betaine aldehyde + H+ + NADH  (cytosol)
   Genes: WP_027021468.1 or WP_027022219.1

Nucleotides
1. Adenylate kinase (CPK1)
   CMP + CTP ⇌ 2 CDP  (cytosol)
   Genes: WP_027021205.1
2. Adenylate kinase (CYTK2_1)
   CTP + DCMP ⇌ CDP + DCDP  (cytosol)
   Genes: WP_027021205.1

Folate biosynthesis
1. Dihydroneopterin aldolase (DHNPA_1)
   Dihydroneopterin → Glycolaldehyde + 2 Amino 4 hydroxy 6 hydroxymethyl 7 8 dihydropteridine  (cytosol)
2. Dihydropteroate synthase (DHPS)
   4-Aminobenzoate + 2 Amino 4 hydroxy 6 hydroxymethyl 7 8 dihydropteridine → Dihydropteroate + H2O  (cytosol)
   Genes: WP_034332983.1

Riboflavin metabolism
1. GTP cyclohydrolase II (GTPCII)
   GTP + 3 H2O → Formate + 2 H+ + Diphosphate + 2 5 Diamino 6 hydroxy 4 5 phosphoribosylamino pyrimidine  (cytosol)
   Genes: WP_027022749.1 or WP_084481839.1
2. Diaminohydroxyphosphoribosylaminopyrimidine deaminase (DHPPDA)
   H+ + H2O + 2 5 Diamino 6 hydroxy 4 5 phosphoribosylamino pyrimidine → 5-Amino-6-(5'-phosphoribosylamino)uracil + Ammonium  (cytosol)
   Genes: WP_027021234.1

Fructose and mannose metabolism
1. D Fructose 1 phosphate D glyceraldehyde 3 phosphate lyase (FBA2), EC 4.1.2.13
   D-Fructose 1-phosphate ⇌ Dihydroxyacetone phosphate + D-Glyceraldehyde  (cytosol)

Phosphate and sulfur
1. FMN dependent monooxygenase  taurine (FDMO4_1)
   O2 + Taurine + Flavin mononucleotide reduced → FMN + H+ + H2O + Sulfite + Aminoacetaldehyde  (cytosol)

Membrane bioenergetics
1. FMN reductase  NADPH dependent (FMNRy)
   FMN + H+ + NADPH → NADP+ + Flavin mononucleotide reduced  (cytosol)
   Genes: WP_027021201.1

Central Metabolism
1. Glycerol-3-phosphate dehydrogenase (FAD) (G3PD), EC 1.1.99.5
   FAD + Glycerol 3-phosphate → Dihydroxyacetone phosphate + FADH2  (cytosol)
   Genes: WP_027021424.1

Glyoxylate and dicarboxylate metabolism
1. Glycolate oxidase (GLYCTO1), EC 1.1.3.15
   Glycolate + O2 → Glyoxylate + Hydrogen peroxide  (cytosol)
   Genes: WP_027021181.1
2. Glyoxylate oxidase (GLXO1)
   Glyoxylate + H2O + NAD+ → 2 H+ + NADH + Oxalate  (cytosol)
   Genes: WP_027022153.1 or WP_027022271.1

Glycerolipid metabolism
1. D-Glyceraldehyde dehydrogenase (GLYALDDr), EC 1.2.1.3
   D-Glyceraldehyde + H2O + NAD+ → (R)-Glycerate + 2 H+ + NADH  (cytosol)
   Genes: WP_027022153.1 or WP_027022271.1

Glyoxylate Metabolism
1. Glycerate kinase (GLYCK), EC 2.7.1.31
   ATP + (R)-Glycerate → 3-Phospho-D-glycerate + ADP + H+  (cytosol)

Nitrogen metabolism
1. GLYCL 2 (GLYCL_2), EC 2.1.2.10
   CO2 + 5,10-Methylenetetrahydrofolate + NADH + Ammonium → Glycine + NAD+ + 5,6,7,8-Tetrahydrofolate  (cytosol)
   Genes: WP_027022155.1

Glutathione metabolism
1. Glutathione peridoxase (GTHPi), EC 1.11.1.9
   2 Reduced glutathione + Hydrogen peroxide → Oxidized glutathione + 2 H2O  (cytosol)
   Genes: WP_034333180.1

Butanoate metabolism
1. HCO3 equilibration reaction (HCO3E), EC 4.2.1.1
   CO2 + H2O ⇌ H+ + Bicarbonate  (cytosol)
   Genes: WP_027022537.1 (can also be spontaneous)

Nucleotide Metabolism
1. 5-Methylcytosine aminohydrolase (MCSNAH), EC 3.5.4.1
   H+ + H2O + 5-Methylcytosine ⇌ Ammonium + Thymine  (cytosol)
   Genes: WP_084481855.1

Polyprenyl Metabolism
1. 2C-methyl-D-erythritol 2,4 cyclodiphosphate dehydratase (MECDPDH)
   2-C-methyl-D-erythritol 2,4-cyclodiphosphate + H+ → 1-hydroxy-2-methyl-2-(E)-butenyl 4-diphosphate + H2O  (cytosol)
   Genes: WP_027021580.1

Inositol phosphate metabolism
1. Myo Inositol 1 phosphate synthase (MI1PS), EC 5.5.1.4
   D-Glucose 6-phosphate → 1D-myo-Inositol 1-phosphate  (cytosol)

Wood Ljungadhl Pathway
1. 5,10-methylenetetrahydrofolate reductase (Ferredoxin) Electron bifurcating (MTHFR5)
   H+ + 5,10-Methylenetetrahydrofolate + 2 NADH + Ferredoxin (oxidized form 4:2) ⇌ 5-Methyltetrahydrofolate + 2 NAD+ + Ferredoxin (reduced form 4:2)  (cytosol)

NAD Metabolism
1. Nicotinate-mononucleotide adenylyltransferase (NADS2), EC 6.3.5.1
   ATP + Deamino-NAD+ + L-Glutamine + H2O → AMP + L-Glutamate + H+ + NAD+ + Diphosphate  (cytosol)
   Genes: WP_027022127.1

Other
1. Ammomnium proton dissociation (NH3c)
   H+ + Ammonia ⇌ Ammonium  (cytosol)
   Genes: none (spontaneous)

Biomass and maintenance functions
1. Nucleoside-triphosphatase (ATP) (NTP1), EC 3.6.4.9
   ATP + H2O → ADP + H+ + Phosphate  (cytosol)
   Genes: WP_027021337.1 or WP_027021899.1 or WP_034332952.1 or WP_051532024.1
2. ATP maintenance requirement (ATPM), EC 3.6.1.15, 3.6.1.3, 3.6.1.5
   ATP + H2O → ADP + H+ + Phosphate  (cytosol)
   Genes: none (spontaneous)

Amino Acid Metabolism
1. Ornithine transacetylase (ORNTAC), EC 2.3.1.35
   N2-Acetyl-L-ornithine + L-Glutamate ⇌ N-Acetyl-L-glutamate + Ornithine  (cytosol)
   Genes: WP_027022497.1

Aromatic Acid Breakdown
1. Phenylacetic acid transport via outer membrane porin (PACt1)
   Phenylacetic acid [extracellular space] ⇌ Phenylacetic acid [periplasm]

Gluconeogenesis
1. Pyruvate dehydrogenase (lipoamide) (PDHa), EC 1.2.4.1
   H+ + Pyruvate + Lipoamide → CO2 + S-Acetyldihydrolipoamide  (cytosol)
   Genes: WP_027021284.1
2. Pyruvate dehydrogenase (dihydrolipoamide) reversible (PDHbr), EC 2.3.1.12
   CoA + S-Acetyldihydrolipoamide ⇌ Acetyl-CoA + Dihydrolipoamide  (cytosol)
   Genes: WP_027021282.1

Respiration
1. Polyphosphate kinase (PPK2r)
   ATP + Diphosphate → ADP + Inorganic triphosphate  (cytosol)
   Genes: WP_027021748.1 or WP_027022545.1
2. Polyphosphate kinase (PPKr)
   ATP + Phosphate → ADP + Diphosphate  (cytosol)
   Genes: WP_027022545.1

Vitamin B6 metabolism
1. Pyridoxine oxidase (PYDXNO), EC 1.4.3.5
   O2 + Pyridoxine → Hydrogen peroxide + Pyridoxal  (cytosol)
   Genes: WP_027021928.1

Pyridoxine Metabolism
1. Pyridoxal oxidase (PYDXO), EC 1.4.3.5
   2 Hydrogen peroxide + Pyridoxamine → 2 H2O + Ammonium + 0.5 O2 + Pyridoxal  (cytosol)
   Genes: WP_027021928.1

Amino acids and related molecules
1. O succinylhomoserine lyase  methanethiol (SHSL3), EC 4.2.99.9
   O-Succinyl-L-homoserine + Methanethiol → H+ + L-Methionine + Succinate  (cytosol)
2. Tryptophanase  L cysteine (TRPAS1), EC 4.4.1.1, 4.4.1.28, 4.4.1.8
   L-Cysteine + H2O → H+ + Hydrogen sulfide + Ammonium + Pyruvate  (cytosol)
   Genes: WP_027021778.1

Alanine, aspartate and glutamate metabolism
1. Serine-pyruvate aminotransferase (SPTc), EC 2.6.1.51
   Pyruvate + L-Serine ⇌ L-Alanine + Hydroxypyruvate  (cytosol)
   Genes: WP_027021843.1

Oxidoreduction of electron transfer metabolites
1. Succinyl-coA reductase (NADPH) (SSCOARy), EC 1.2.1.76
   H+ + NADPH + Succinyl-CoA ⇌ CoA + NADP+ + Succinic semialdehyde  (cytosol)
   Genes: WP_034333599.1

Cofactor and Prosthetic Group Metabolism
1. Hydrogen peroxide reductase (thioredoxin) (THIORDXi), EC 1.11.1.16
   Hydrogen peroxide + Reduced thioredoxin → 2 H2O + Oxidized thioredoxin  (cytosol)
   Genes: (WP_027021677.1 and WP_027021798.1) or (WP_027021798.1 and WP_027021975.1)